L-asparagine biosynthesis in Limosilactobacillus mucosae LM1

Class: Amino-acid biosynthesis. Proteins placed by automatic annotation (unreviewed entries).

Sub-pathway: L-asparagine from L-aspartate (ammonia route)
Step 1 of 1: aspartate--ammonia ligase (EC 6.3.1.1). Genes: asnA (LBLM1_04675, A0A0D4CK18)
  L-aspartate + NH4(+) + ATP = L-asparagine + AMP + diphosphate + H(+) [RHEA:11372]
